Cysteine and methionine metabolism in Pantoea conspicua
Subsystem of Pantoea_conspicua (RamanLab/Metabolic-Modelling-of-the-ISS-Microbiome), a genome-scale metabolic model of Pantoea conspicua. It holds 20 reactions and 18 genes.
The model file names no subsystems; reactions are grouped by the subsystem or pathway that their identifiers have in BiGG, VMH, KEGG or MetaCyc, so a group may be only a fragment of its pathway.

1. acetyl-CoA:L-serine O-acetyltransferase, EC 2.3.1.30
   Acetyl-CoA + L-Serine -> CoA + O-Acetyl-L-serine  (cytosol)
   Genes: HA41_RS05465
   Rhea 24563; KEGG R00586; MetaNetX MNXR104275

2. O3-acetyl-L-serine:hydrogen-sulfide 2-amino-2-carboxyethyltransferase, EC 2.5.1.65, 2.5.1.47
   H2S + O-Acetyl-L-serine -> Acetate + L-Cysteine  (cytosol)
   Genes: HA41_RS13315 or HA41_RS13280
   Rhea 14832; KEGG R00897; MetaNetX MNXR97007

3. O-Acetyl-L-homoserine succinate-lyase (adding cysteine), EC 2.5.1.48
   L-Cysteine + O-Acetyl-L-homoserine <-> Acetate + H+ + Cystathionine  (cytosol)
   Genes: HA41_RS05610
   Rhea 30934; KEGG R03217; MetaNetX MNXR95637, MNXR134353

4. L-Cysteine hydrogen-sulfide-lyase (deaminating; pyruvate-forming), EC 4.4.1.1, 4.1.99.1, 4.4.1.28, 4.4.1.8
   H2O + L-Cysteine -> NH3 + Pyruvate + H+ + H2S  (cytosol)
   Genes: HA41_RS09830
   Rhea 24932, 24934; KEGG R00782; MetaNetX MNXR96994

5. S-Methyl-5-thio-D-ribulose-1-phosphate hydro-lyase, EC 4.2.1.109
   methylthioribulose-1-phosphate -> H2O + 2,3-diketo5-methylthio-1-phosphopentane  (cytosol)
   Genes: HA41_RS08735
   Rhea 15550, 15552; KEGG R07392; MetaNetX MNXR125830

6. 2,3-diketo-5-methylthiopentyl-1-phosphate keto---enol-isomerase, EC 5.3.2.5, 3.1.3.77
   2,3-diketo5-methylthio-1-phosphopentane <-> 2-Hydroxy-3-keto-5-methylthiopentenyl-1-phosphate  (cytosol)
   Genes: HA41_RS08740
   Rhea 18772, 18770; KEGG R07393; MetaNetX MNXR125982

7. 2-hydroxy-5-(methylthio)-3-oxopent-1-enyl phosphate phosphohydrolase, EC 3.1.3.87, 3.1.3.77
   H2O + 2-Hydroxy-3-keto-5-methylthiopentenyl-1-phosphate -> Phosphate + 1,2-dihydroxy-3-keto-5-methylthiopentene  (cytosol)
   Genes: HA41_RS08740
   Rhea 14484, 14482; KEGG R07394; MetaNetX MNXR94815

8. 1,2-dihydroxy-5-(methylthio)pent-1-en-3-one:oxygen oxidoreductase (formate-forming), EC 1.13.11.54
   O2 + 1,2-dihydroxy-3-keto-5-methylthiopentene -> Formate + 2 H+ + 4-methylthio 2-oxobutyrate  (cytosol)
   Genes: HA41_RS08745
   Rhea 24507, 24505; KEGG R07364; MetaNetX MNXR95227

9. 2-keto-4-methylthiobutyrate transamination, EC 2.6.1.5, 2.6.1.57
   L-Glutamate + 4-methylthio 2-oxobutyrate <-> 2-Oxoglutarate + L-Methionine  (cytosol)
   Genes: HA41_RS08730
   Rhea 25799; KEGG R07396; MetaNetX MNXR95923

10. S-Adenosyl-L-methionine:L-homocysteine S-methyltransferase, EC 2.1.1.10
   S-Adenosyl-L-methionine + Homocysteine <-> S-Adenosyl-homocysteine + L-Methionine + H+  (cytosol)
   Genes: HA41_RS04770
   Rhea 21823; KEGG R00650; MetaNetX MNXR100577, MNXR138506

11. S-Adenosyl-L-homocysteine homocysteinylribohydrolase, EC 3.2.2.9
   H2O + S-Adenosyl-homocysteine <-> Adenine + S-Ribosylhomocysteine  (cytosol)
   Genes: HA41_RS11910
   Rhea 17806, 17808; KEGG R00194; MetaNetX MNXR95625

12. Methylthioadenosine methylthioribohydrolase, EC 3.2.2.9, 3.2.2.16
   H2O + 5-Methylthioadenosine <-> Adenine + 5-Methylthio-D-ribose  (cytosol)
   Genes: HA41_RS11910
   Rhea 13618, 13620; KEGG R01401; MetaNetX MNXR101744, MNXR138642

13. ATP:S5-methyl-5-thio-D-ribose 1-phosphotransferase, EC 2.7.1.100
   ATP + 5-Methylthio-D-ribose <-> ADP + H+ + methylthioribose-1-phosphate  (cytosol)
   Genes: HA41_RS08755
   Rhea 22315, 22313; KEGG R04143; MetaNetX MNXR101760, MNXR138645

14. 5-Methyltetrahydropteroyltri-L-glutamate:L-homocysteine S-methyltransferase, EC 2.1.1.14
   Homocysteine + 5-Methyltetrahydropteroyltri-L-glutamate <-> L-Methionine + Tetrahydropteroyltri-L-glutamate  (cytosol)
   Genes: HA41_RS18570
   Rhea 21199; KEGG R04405; MetaNetX MNXR101555, MNXR138611

15. ATP:L-methionine S-adenosyltransferase, EC 2.5.1.6
   H2O + ATP + L-Methionine -> Phosphate + PPi + S-Adenosyl-L-methionine + H+  (cytosol)
   Genes: HA41_RS10155
   Rhea 21083, 21081; KEGG R00177; MetaNetX MNXR101407

16. S-adenosyl-L-methionine carboxy-lyase [(5-deoxy-5-adenosyl)(3-aminopropyl)methylsulfonium-forming], EC 4.1.1.50
   S-Adenosyl-L-methionine + H+ -> CO2 + S-Adenosylmethioninamine  (cytosol)
   Genes: HA41_RS01635
   Rhea 15982, 15984; KEGG R00178; MetaNetX MNXR95455

17. S-Adenosylmethioninamine:putrescine 3-aminopropyltransferase, EC 2.5.1.16
   Putrescine + S-Adenosylmethioninamine -> H+ + 5-Methylthioadenosine + Spermidine  (cytosol)
   Genes: HA41_RS01640
   Rhea 12724; KEGG R01920; MetaNetX MNXR95860

18. 5-Methyltetrahydrofolate:L-homocysteine S-methyltransferase, EC 2.1.1.13
   Homocysteine + 5-Methyltetrahydrofolate <-> L-Methionine + Tetrahydrofolate  (cytosol)
   Genes: HA41_RS19520
   Rhea 11173, 11175; KEGG R00946; MetaNetX MNXR139019, MNXR141853

19. Succinyl-CoA:L-homoserine O-succinyltransferase, EC 2.3.1.46
   Succinyl-CoA + L-Homoserine -> CoA + O-Succinyl-L-homoserine  (cytosol)
   Genes: HA41_RS19495
   Rhea 22011, 22009; KEGG R01777; MetaNetX MNXR100741

20. O-Succinyl-L-homoserine succinate-lyase (deaminating; 2-oxobutanoate-forming), EC 2.5.1.48, 4.3.1.-
   H2O + O-Succinyl-L-homoserine -> NH3 + Succinate + H+ + 2-Oxobutyrate  (cytosol)
   Genes: HA41_RS05610
   KEGG R00999; MetaNetX MNXR104384

Genes: HA41_RS05465, HA41_RS11910, HA41_RS04770, HA41_RS13315, HA41_RS13280, HA41_RS08735, HA41_RS18570, HA41_RS09830, HA41_RS10155, HA41_RS05610, HA41_RS08755, HA41_RS08730, HA41_RS08745, HA41_RS19520, HA41_RS01640, HA41_RS08740, HA41_RS19495, HA41_RS01635